Organism: Amborella trichopoda
Source: MapMan bin assignment (PLAZA 5.0)

Subgroup 1 (2):
ATR0665G569, ATR0178G017

Subgroup 2 (3):
ATR0598G275, ATR0681G267, ATR1089G149

Regulatory protein (2):
ATR0693G001 ATR1127G227

MapMan bin: Chromatin organisation > post-translational histone modification > PRC1 bifunctional histone ubiquitination and methylation reader complex > associated factors
Identifier: 12.3.6.2
Parent bin: Chromatin organisation > post-translational histone modification > PRC1 bifunctional histone ubiquitination and methylation reader complex
Child terms with annotated genes: Chromatin organisation > post-translational histone modification > PRC1 bifunctional histone ubiquitination and methylation reader complex > associated factors > methylation reader (SHL/EBS) (2); Chromatin organisation > post-translational histone modification > PRC1 bifunctional histone ubiquitination and methylation reader complex > associated factors > methylation reader (Alfin) (3); Chromatin organisation > post-translational histone modification > PRC1 bifunctional histone ubiquitination and methylation reader complex > associated factors > regulatory protein (VAL) (2)
